L-histidine biosynthesis in Phialophora macrospora

Class: Amino-acid biosynthesis. Proteins placed by automatic annotation (unreviewed entries).

Sub-pathway: L-histidine from 5-phospho-alpha-D-ribose 1-diphosphate
Step 1 of 9: ATP phosphoribosyltransferase (EC 2.4.2.17). Genes: PV04_00508 (A0A0D2GIW6)
  1-(5-phospho-beta-D-ribosyl)-ATP + diphosphate = 5-phospho-alpha-D-ribose 1-diphosphate + ATP [RHEA:18473]
Step 3 of 9: phosphoribosyl-AMP cyclohydrolase (EC 3.5.4.19); phosphoribosyl-ATP diphosphatase (EC 3.6.1.31); histidinol dehydrogenase (EC 1.1.1.23). Genes: PV04_02641 (A0A0D2CYS7)
  1-(5-phospho-beta-D-ribosyl)-5'-AMP + H2O = 1-(5-phospho-beta-D-ribosyl)-5-[(5-phospho-beta-D-ribosylamino)methylideneamino]imidazole-4-carboxamide [RHEA:20049]
  1-(5-phospho-beta-D-ribosyl)-ATP + H2O = 1-(5-phospho-beta-D-ribosyl)-5'-AMP + diphosphate + H(+) [RHEA:22828]
  L-histidinol + 2 NAD(+) + H2O = L-histidine + 2 NADH + 3 H(+) [RHEA:20641]
Step 4 of 9: 1-(5-phosphoribosyl)-5-[(5-phosphoribosylamino)methylideneamino]imidazole-4-carboxamide isomerase (EC 5.3.1.16). Genes: PV04_03804 (A0A0D2FYV6)
  1-(5-phospho-beta-D-ribosyl)-5-[(5-phospho-beta-D-ribosylamino)methylideneamino]imidazole-4-carboxamide = 5-[(5-phospho-1-deoxy-D-ribulos-1-ylimino)methylamino]-1-(5-phospho-beta-D-ribosyl)imidazole-4-carboxamide [RHEA:15469]
Step 5 of 9: imidazole glycerol-phosphate synthase (EC 4.3.2.10); glutaminase (EC 3.5.1.2). Genes: PV04_01489 (A0A0D2D710)
  5-[(5-phospho-1-deoxy-D-ribulos-1-ylimino)methylamino]-1-(5-phospho-beta-D-ribosyl)imidazole-4-carboxamide + L-glutamine = D-erythro-1-(imidazol-4-yl)glycerol 3-phosphate + 5-amino-1-(5-phospho-beta-D-ribosyl)imidazole-4-carboxamide + L-glutamate + H(+) [RHEA:24793]
  L-glutamine + H2O = L-glutamate + NH4(+) [RHEA:15889]
Step 6 of 9: imidazoleglycerol-phosphate dehydratase (EC 4.2.1.19). Genes: PV04_03731 (A0A0D2GH58)
  D-erythro-1-(imidazol-4-yl)glycerol 3-phosphate = 3-(imidazol-4-yl)-2-oxopropyl phosphate + H2O [RHEA:11040]
Step 8 of 9: histidinol-phosphatase (EC 3.1.3.15). Genes: PV04_05936 (A0A0D2G3I2)
  L-histidinol phosphate + H2O = L-histidinol + phosphate [RHEA:14465]
